Path2Models BMID000000140961: Tropane, piperidine and pyridine alkaloid biosynthesis
Organism: Burkholderia multivorans (strain ATCC 17616 / 249)
4 reactions and 15 genes.
The model assigns no subsystems; reactions are grouped by the KEGG pathway of their KEGG reaction, so a group may be only a fragment of its pathway. Arrows are two-way because the pipeline did not curate directions.

1. L-Phenylalanine:2-oxoglutarate aminotransferase (MNXR32168_i), EC 2.6.1.1, 2.6.1.24, 2.6.1.42, 2.6.1.5, 2.6.1.57, 2.6.1.58, 2.6.1.60, 2.6.1.7, 2.6.1.9
   2-oxoglutarate + L-phenylalanine <-> keto-phenylpyruvate + L-glutamate  (intracellular)
   Genes: Bmul_1066 or Bmul_4268 or Bmul_0329 or Bmul_0510 or MetaCyc_GIYO_4235_MONOMER or MetaCyc_GIYO_4350_MONOMER or MetaCyc_GIYO_4971_MONOMER or MetaCyc_GIYO_790_MONOMER or MetaCyc_GIYO_1479_MONOMER or MetaCyc_GIYO_1823_MONOMER or MetaCyc_GIYO_2190_MONOMER or MetaCyc_GIYO_2209_MONOMER or MetaCyc_GIYO_3146_MONOMER
   KEGG R00694

2. L-phenylalanine:pyruvate aminotransferase (MNXR8072_i), EC 2.6.1.58
   pyruvate + L-phenylalanine <-> keto-phenylpyruvate + L-alanine zwitterion  (intracellular)
   Genes: Bmul_0329 or Bmul_0510 or Bmul_1066 or Bmul_4268
   KEGG R00692

3. (S)-2-Amino-6-oxohexanoate hydro-lyase (spontaneous) (MNXR317_i), EC 1.4.1.18
   H(+) + H2O + L-1-piperideine-6-carboxylate <-> allysine zwitterion  (intracellular)
   KEGG R02317

4. L-lysine carboxy-lyase (cadaverine-forming) (MNXR3346_i), EC 4.1.1.18
   H(+) + L-lysinium(1+) <-> CO(2) + cadaverine  (intracellular)
   Genes: MetaCyc_GIYO_4813_MONOMER or MetaCyc_GIYO_2394_MONOMER
   KEGG R00462

Genes: Bmul_1066, Bmul_4268, Bmul_0329, Bmul_0510, MetaCyc_GIYO_4235_MONOMER, MetaCyc_GIYO_4350_MONOMER, MetaCyc_GIYO_4971_MONOMER, MetaCyc_GIYO_790_MONOMER, MetaCyc_GIYO_1479_MONOMER, MetaCyc_GIYO_1823_MONOMER, MetaCyc_GIYO_2190_MONOMER, MetaCyc_GIYO_2209_MONOMER, MetaCyc_GIYO_3146_MONOMER, MetaCyc_GIYO_4813_MONOMER, MetaCyc_GIYO_2394_MONOMER